# Riboflavin metabolism - Xanthomonas cerealis
KEGG pathway xcs00740
Organism: Xanthomonas cerealis (Prokaryotes > Bacteria > other Gammaproteobacteria > Xanthomonas)
Genes are placed on KEGG's reference pathway by orthology. The organism may not use every step.
Only part of this genome's gene assignments is listed here.
Class: Metabolism > Metabolism of cofactors and vitamins

[Reactions]
GTP => 2,5-Diamino-6-(5-phospho-D-ribosylamino)pyrimidin-4(3H)-one. GTP + 4 H2O <=> Formate + 2,5-Diamino-6-(5-phospho-D-ribosylamino)pyrimidin-4(3H)-one + 2 Orthophosphate (R00425, EC 3.5.4.25). Catalysed by GTP cyclohydrolase II: ribA (KHA79_02515); 3,4-dihydroxy 2-butanone 4-phosphate synthase / GTP cyclohydrolase II: ribB (KHA79_16270).
2,5-Diamino-6-(5-phospho-D-ribosylamino)pyrimidin-4(3H)-one => 5-Amino-6-(5'-phosphoribosylamino)uracil. 2,5-Diamino-6-(5-phospho-D-ribosylamino)pyrimidin-4(3H)-one + H2O <=> 5-Amino-6-(5'-phosphoribosylamino)uracil + Ammonia (R03459, EC 3.5.4.26). Catalysed by diaminohydroxyphosphoribosylaminopyrimidine deaminase / 5-amino-6-(5-phosphoribosylamino)uracil reductase: ribD (KHA79_16280).
5-Amino-6-(5'-phosphoribosylamino)uracil => 5-Amino-6-(5'-phospho-D-ribitylamino)uracil. 5-Amino-6-(5'-phospho-D-ribitylamino)uracil + NADP+ <=> 5-Amino-6-(5'-phosphoribosylamino)uracil + NADPH + H+ (R03458, EC 1.1.1.193). Catalysed by diaminohydroxyphosphoribosylaminopyrimidine deaminase / 5-amino-6-(5-phosphoribosylamino)uracil reductase: ribD.
D-Ribulose 5-phosphate => L-3,4-Dihydroxybutan-2-one 4-phosphate. D-Ribulose 5-phosphate <=> L-3,4-Dihydroxybutan-2-one 4-phosphate + Formate (R07281, EC 4.1.99.12). Catalysed by 3,4-dihydroxy 2-butanone 4-phosphate synthase / GTP cyclohydrolase II: ribB.

[Modules complete in this genome]
Riboflavin biosynthesis, plants and bacteria, GTP => riboflavin/FMN/FAD (M00125)
